A KEGG organism pathway
Organism: Pangasianodon hypophthalmus (striped catfish) (Eukaryotes > Animals > Fishes > Siluriformes)
Projected from a reference pathway through KEGG orthologs, so not all of it need apply to this organism.

[Interactions and regulation (reference wiring, genes placed by orthology)]
- atrip phosphorylates fancm, fancg and fanci.
- fancm binds faap24 and cenps/cenpx.
- faap24 binds telo2.
- The complex of usp1 + wdr48a/wdr48b inhibits fancl.
- The complex of fancm + fancg + fancl + faap100 + fancb + cenps/cenpx + fancc + faap24 + hes4/hes1/113525290 [HES1] + fance + fancf ubiquitinates fanci and fancd2.
- fancd2 activates brca2 and fan1.
- fan1 activates the complex of mlh1 + pms2.
- The complex of blm + rmi1 + rmi2 + top3a/top3b binds fancm and rpa1 group (rpa1, rpa2, rpa3, 113543857 [RFA2]).
- brip1 binds the complex of palb2 + brca2.
- brip1 activates the complex of mlh1 + pms2.
- The complex of palb2 + brca2 activates rad51c.

[Genes]
- rev3l (113525199): DNA polymerase zeta catalytic subunit [K02350; EC 2.7.7.7]
- top3a (113536002): DNA topoisomerase 3-alpha [K03165; EC 5.6.2.1]
- top3b (113536896): DNA topoisomerase 3-beta-1 [K03165; EC 5.6.2.1]
- polh (113542159): DNA polymerase eta [K03509; EC 2.7.7.7]
- poli (113527863): DNA polymerase iota [K03510; EC 2.7.7.7]
- polk (113536898): DNA polymerase kappa [K03511; EC 2.7.7.7]
- rev1 (113524099): DNA repair protein REV1 [K03515; EC 2.7.7.-]
- 113525290: transcription factor HES-1-like isoform X1 [K06054]
- hes4 (113530698): transcription factor HES-4 isoform X1 [K06054]
- hes1 (113545814): transcription factor HES-1 [K06054]
- rpa1 (113532904): replication protein A 70 kDa DNA-binding subunit [K07466]
- mlh1 (113540616): DNA mismatch repair protein MLH1 [K08734]
- brca2 (113539295): breast cancer type 2 susceptibility protein isoform X1 [K08775]
- mus81 (113539843): crossover junction endonuclease MUS81 [K08991; EC 3.1.22.-]
- slx4 (113547576): structure-specific endonuclease subunit SLX4 isoform X1 [K10484]
- brca1 (113535268): breast cancer type 1 susceptibility protein [K10605; EC 2.3.2.27]
- fancl (113542061): E3 ubiquitin-protein ligase FANCL [K10606; EC 2.3.2.27]
- rpa2 (113534072): replication protein A 32 kDa subunit [K10739]
- 113543857: replication protein A 32 kDa subunit-A-like isoform X1 [K10739]
- rpa3 (113543840): replication protein A 14 kDa subunit [K10740]
- ercc4 (113527069): DNA repair endonuclease XPF [K10848; EC 3.1.-.-]
- ercc1 (113526277): DNA excision repair protein ERCC-1 [K10849]
- pms2 (113527497): DNA mismatch repair protein PMS2 [K10858]
- rad51c (113524192): RAD51-like protein 2 [K10870]
- 113525221: probable crossover junction endonuclease EME2 isoform X1 [K10882; EC 3.1.22.-]
- fancb (113524320): fanconi anemia group B protein [K10889]
- fancc (113527255): fanconi anemia group C protein [K10890]
- fancd2 (113528820): fanconi anemia group D2 protein [K10891]
- fance (113539355): fanconi anemia group E protein [K10892]
- fancf (113529472): fanconi anemia group F protein [K10893]
- fancg (113537085): fanconi anemia group G protein [K10894]
- fanci (113529832): fanconi anemia group I protein [K10895]
- fancm (113533929): fanconi anemia group M protein [K10896]
- palb2 (113535781): partner and localizer of BRCA2 [K10897]
- faap24 (113529959): fanconi anemia-associated protein [K10898]
- blm (113539553): Bloom syndrome protein isoform X1 [K10901; EC 5.6.2.4]
- atrip (113537849): ATR interacting protein [K10905]
- rmi1 (113533410): RecQ-mediated genome instability protein 1 [K10990]
- faap100 (113527576): fanconi anemia core complex 100 kDa subunit [K10993]
- telo2 (113547544): telomere length regulation protein TEL2 homolog [K11137]
- cenps (113528799): centromere protein S [K11511]
- usp1 (113528206): ubiquitin carboxyl-terminal hydrolase 1 isoform X1 [K11832; EC 3.4.19.12]
- slx1b (113540459): structure-specific endonuclease subunit SLX1 [K15078; EC 3.6.1.-]
- cenpx (113528050): centromere protein X [K15360]
- wdr48a (113526939): WD repeat-containing protein 48 [K15361]
- wdr48b (113540052): WD repeat-containing protein 48 [K15361]
- brip1 (113533024): Fanconi anemia group J protein isoform X1 [K15362; EC 5.6.2.3]
- fan1 (113534631): fanconi-associated nuclease 1 [K15363; EC 3.1.21.-, 3.1.4.1]
- rmi2 (113536262): RecQ-mediated genome instability protein 2 [K15365]
- poln (113540336): DNA polymerase nu [K16618; EC 2.7.7.7]

This pathway is Fanconi anemia pathway - Pangasianodon hypophthalmus (striped catfish).
KEGG pathway phyp03460
Class: Genetic Information Processing > Replication and repair
